A KEGG organism pathway
Organism: Acinetobacter sp. BHS4 (Prokaryotes > Bacteria > other Gammaproteobacteria > Acinetobacter)
Derived from the reference map by orthology, which does not show that the pathway is active here.

## Reaction sequence 1
1) L-Glutamate => N-Acetyl-L-glutamate. Acetyl-CoA + L-Glutamate <=> CoA + N-Acetyl-L-glutamate (R00259, EC 2.3.1.1). Catalysed by glutamate N-acetyltransferase / amino-acid N-acetyltransferase: argJ (KIP84_15030); amino-acid N-acetyltransferase: argA (KIP84_18410).
2) N-Acetyl-L-glutamate => N-Acetyl-L-glutamate 5-phosphate. ATP + N-Acetyl-L-glutamate <=> ADP + N-Acetyl-L-glutamate 5-phosphate (R02649, EC 2.7.2.8). Catalysed by acetylglutamate kinase: argB (KIP84_14120).
3) N-Acetyl-L-glutamate 5-phosphate => N-Acetyl-L-glutamate 5-semialdehyde. N-Acetyl-L-glutamate 5-semialdehyde + Orthophosphate + NADP+ <=> N-Acetyl-L-glutamate 5-phosphate + NADPH + H+ (R03443, EC 1.2.1.38). Catalysed by N-acetyl-gamma-glutamyl-phosphate reductase: argC (KIP84_07830).
4) N-Acetyl-L-glutamate 5-semialdehyde => N-Acetylornithine. N-Acetylornithine + 2-Oxoglutarate <=> N-Acetyl-L-glutamate 5-semialdehyde + L-Glutamate (R02283, EC 2.6.1.11). Catalysed by acetylornithine/N-succinyldiaminopimelate aminotransferase: KIP84_07700.
5) N-Acetylornithine <=> L-Ornithine. N-Acetylornithine + L-Glutamate <=> L-Ornithine + N-Acetyl-L-glutamate (R02282, EC 2.3.1.35). Catalysed by glutamate N-acetyltransferase / amino-acid N-acetyltransferase: argJ.

## Reaction sequence 2
1) Carbamoyl phosphate + L-Ornithine => L-Citrulline. Carbamoyl phosphate + L-Ornithine <=> Orthophosphate + L-Citrulline (R01398, EC 2.1.3.3). Catalysed by ornithine carbamoyltransferase: argF (KIP84_07455).
2) L-Citrulline + L-Aspartate => N-(L-Arginino)succinate. ATP + L-Citrulline + L-Aspartate <=> AMP + Diphosphate + N-(L-Arginino)succinate (R01954, EC 6.3.4.5). Catalysed by argininosuccinate synthase: argG (KIP84_13120).
3) N-(L-Arginino)succinate => L-Arginine + Fumarate. N-(L-Arginino)succinate <=> Fumarate + L-Arginine (R01086, EC 4.3.2.1). Catalysed by argininosuccinate lyase: argH (KIP84_17295).

## Reaction sequence 3 (genes listed for only part of it)
1) Ammonia => L-Glutamine. ATP + L-Glutamate + Ammonia <=> ADP + Orthophosphate + L-Glutamine (R00253, EC 6.3.1.2). Catalysed by glutamine synthetase: glnA (KIP84_05505).
2) L-Glutamine => Carbamoyl phosphate. 2 ATP + L-Glutamine + HCO3- + H2O <=> 2 ADP + Orthophosphate + L-Glutamate + Carbamoyl phosphate (R00575, EC 6.3.5.5). Catalysed by carbamoyl-phosphate synthase large subunit: carB (KIP84_04140); carbamoyl-phosphate synthase small subunit: carA (KIP84_04145).
3) Carbamoyl phosphate => L-Citrulline. Reaction R01398 (argF), as in step 1 of reaction sequence 2.
4) L-Citrulline => N-(L-Arginino)succinate. Reaction R01954 (argG), as in step 2 of reaction sequence 2.
5) N-(L-Arginino)succinate => L-Arginine. Reaction R01086 (argH), as in step 3 of reaction sequence 2.
6) L-Arginine => CO2 + Ammonia. Reaction R13308. No gene is listed for this step.

## Further reactions
L-Glutamate <=> Ammonia. L-Glutamate + NAD+ + H2O <=> 2-Oxoglutarate + Ammonia + NADH + H+ (R00243, EC 1.4.1.3). Catalysed by glutamate dehydrogenase (NAD(P)+): KIP84_01900.
L-Glutamate <=> Ammonia. L-Glutamate + NADP+ + H2O <=> 2-Oxoglutarate + Ammonia + NADPH + H+ (R00248, EC 1.4.1.3, 1.4.1.4). Catalysed by glutamate dehydrogenase (NAD(P)+): KIP84_01900; glutamate dehydrogenase (NADP+): gdhA (KIP84_13325).
L-Glutamine => Ammonia. L-Glutamine + H2O <=> L-Glutamate + Ammonia (R00256, EC 3.5.1.2, 3.5.1.38, 6.3.5.5). Catalysed by glutaminase: KIP84_13710; carbamoyl-phosphate synthase large subunit: carB; carbamoyl-phosphate synthase small subunit: carA; glutamin-(asparagin-)ase: KIP84_10155.
Urea <=> Urea-1-carboxylate. ATP + Urea + HCO3- <=> ADP + Orthophosphate + Urea-1-carboxylate (R00774, EC 6.3.4.6). Catalysed by urea/guanidine carboxylase: uca (KIP84_11185).
Urea-1-carboxylate => CO2. Urea-1-carboxylate + H2O <=> 2 CO2 + 2 Ammonia (R00005, EC 3.5.1.54). Catalysed by allophanate hydrolase: atzF (KIP84_11160).
Urea => Ammonia + HCO3-. Urea + 2 H2O <=> HCO3- + 2 Ammonia (R13420, EC 3.5.1.5). Catalysed by urease subunit alpha: ureC (KIP84_13420); urease subunit beta: KIP84_13425; urease subunit gamma: ureA (KIP84_13430).
2-Oxoglutarate => L-Glutamate. L-Alanine + 2-Oxoglutarate <=> Pyruvate + L-Glutamate (R00258, EC 2.6.1.2). Catalysed by alanine-synthesizing transaminase: KIP84_10145.
2-Oxoglutarate => L-Glutamate. L-Aspartate + 2-Oxoglutarate <=> Oxaloacetate + L-Glutamate (R00355, EC 2.6.1.1). Catalysed by aspartate aminotransferase: KIP84_04870.

This pathway is Arginine biosynthesis - Acinetobacter sp. BHS4.
KEGG pathway acie00220
Class: Metabolism > Amino acid metabolism

## Modules complete in this genome
Ornithine biosynthesis, glutamate => ornithine (M00028)
Arginine biosynthesis, ornithine => arginine (M00844)
